Pathway: Pyruvate metabolism - Cellulomonas palmilytica
KEGG pathway cpal00620
Organism: Cellulomonas palmilytica (Prokaryotes > Bacteria > Actinomycetota > Cellulomonas)
The steps and any description are KEGG's general ones. This genome's genes are matched to them by orthology.
Class: Metabolism > Carbohydrate metabolism

Pyruvate oxidation, pyruvate => acetyl-CoA (module M00307, complete in this genome):
Step 1: Pyruvate + Thiamin diphosphate => 2-(alpha-Hydroxyethyl)thiamine diphosphate. Pyruvate + Thiamin diphosphate <=> 2-(alpha-Hydroxyethyl)thiamine diphosphate + CO2 (R00014, EC 1.2.4.1). Catalysed by pyruvate dehydrogenase E1 component: aceE (F1D97_13245).
Step 2: 2-(alpha-Hydroxyethyl)thiamine diphosphate + Enzyme N6-(lipoyl)lysine <=> [Dihydrolipoyllysine-residue acetyltransferase] S-acetyldihydrolipoyllysine + Thiamin diphosphate (R03270, EC 1.2.4.1). Catalysed by pyruvate dehydrogenase E1 component: aceE.
Step 3: [Dihydrolipoyllysine-residue acetyltransferase] S-acetyldihydrolipoyllysine <=> Acetyl-CoA + Enzyme N6-(dihydrolipoyl)lysine. Acetyl-CoA + Enzyme N6-(dihydrolipoyl)lysine <=> CoA + [Dihydrolipoyllysine-residue acetyltransferase] S-acetyldihydrolipoyllysine (R02569, EC 2.3.1.12). Catalysed by pyruvate dehydrogenase E2 component (dihydrolipoyllysine-residue acetyltransferase): sucB (F1D97_12955).
- Alternative to steps 1-3: Pyruvate => Acetyl-CoA. Pyruvate + CoA + NAD+ <=> Acetyl-CoA + CO2 + NADH + H+ (R00209, EC 1.2.1.104). Catalysed by pyruvate dehydrogenase E1 component: aceE; dihydrolipoyl dehydrogenase: lpdA (F1D97_12950); pyruvate dehydrogenase E2 component (dihydrolipoyllysine-residue acetyltransferase): sucB.
Step 4: Enzyme N6-(dihydrolipoyl)lysine <=> Enzyme N6-(lipoyl)lysine. Enzyme N6-(dihydrolipoyl)lysine + NAD+ <=> Enzyme N6-(lipoyl)lysine + NADH + H+ (R07618, EC 1.8.1.4). Catalysed by dihydrolipoyl dehydrogenase: lpdA.

Phosphate acetyltransferase-acetate kinase pathway, acetyl-CoA => acetate (module M00579, complete in this genome):
Step 1: Acetyl-CoA <=> Acetyl phosphate. Acetyl-CoA + Orthophosphate <=> CoA + Acetyl phosphate (R00230, EC 2.3.1.8). Catalysed by phosphate acetyltransferase: pta (F1D97_15740).
Step 2: Acetyl phosphate <=> Acetate. ATP + Acetate <=> ADP + Acetyl phosphate (R00315, EC 2.7.2.1). Catalysed by acetate kinase: F1D97_15745.

CAM (Crassulacean acid metabolism), dark (module M00168, complete in this genome):
Step 1: Phosphoenolpyruvate + CO2 => Oxaloacetate. Orthophosphate + Oxaloacetate <=> H2O + Phosphoenolpyruvate + CO2 (R00345, EC 4.1.1.31). Catalysed by phosphoenolpyruvate carboxylase: F1D97_14075.
Step 2: Oxaloacetate <=> (S)-Malate. (S)-Malate + NAD+ <=> Oxaloacetate + NADH + H+ (R00342, EC 1.1.1.37). Catalysed by malate dehydrogenase: F1D97_10905, F1D97_15555.

Further reactions:
- Pyruvate <=> Phosphoenolpyruvate. ATP + Pyruvate + Orthophosphate <=> AMP + Phosphoenolpyruvate + Diphosphate (R00206, EC 2.7.9.1). Catalysed by pyruvate, orthophosphate dikinase: F1D97_13870.
- Phosphoenolpyruvate => Pyruvate. ATP + Pyruvate <=> ADP + Phosphoenolpyruvate (R00200, EC 2.7.1.40). Catalysed by pyruvate kinase: pyk (F1D97_11125).
- Acetyl-CoA + Formate <=> Pyruvate. Acetyl-CoA + Formate <=> CoA + Pyruvate (R00212, EC 2.3.1.54). Catalysed by formate C-acetyltransferase: pflB (F1D97_12535).
- Acetate <=> Acetyl adenylate. ATP + Acetate <=> Diphosphate + Acetyl adenylate (R00316, EC 6.2.1.1). Catalysed by acetyl-CoA synthetase: acs (F1D97_17085).
- Acetyl adenylate <=> Acetyl-CoA. Acetyl adenylate + CoA <=> AMP + Acetyl-CoA (R00236, EC 6.2.1.1). Catalysed by acetyl-CoA synthetase: acs.
- Acetyl-CoA => Acetoacetyl-CoA. 2 Acetyl-CoA <=> CoA + Acetoacetyl-CoA (R00238, EC 2.3.1.9). Catalysed by acetyl-CoA C-acetyltransferase: F1D97_00405.
- Acetyl-CoA => (S)-Malate. (S)-Malate + CoA <=> Acetyl-CoA + H2O + Glyoxylate (R00472, EC 2.3.3.9). Catalysed by malate synthase: aceB (F1D97_06805).
- (S)-Malate <=> Pyruvate. (S)-Malate + NAD+ <=> Pyruvate + CO2 + NADH + H+ (R00214, EC 1.1.1.38). Catalysed by malate dehydrogenase (oxaloacetate-decarboxylating): F1D97_17065.
- Pyruvate => Acetate. Pyruvate + Ubiquinone + H2O <=> Acetate + Ubiquinol + CO2 (R03145, EC 1.2.5.1). Catalysed by pyruvate dehydrogenase (quinone): poxB (F1D97_08725).
- Acetyl-CoA => Malonyl-CoA. ATP + Acetyl-CoA + HCO3- <=> ADP + Orthophosphate + Malonyl-CoA (R00742, EC 6.4.1.2). Catalysed by acetyl-CoA/propionyl-CoA/long-chain acyl-CoA carboxylase, biotin carboxylase, biotin carboxyl carrier protein: F1D97_07465.
- Acetyl-CoA => alpha-Isopropylmalate. alpha-Isopropylmalate + CoA <=> Acetyl-CoA + 3-Methyl-2-oxobutanoic acid + H2O (R01213, EC 2.3.3.13). Catalysed by 2-isopropylmalate synthase: F1D97_08220, leuA (F1D97_13795).
- Phosphoenolpyruvate => Pyruvate. Nucleoside triphosphate + Pyruvate <=> NDP + Phosphoenolpyruvate (R02320, EC 2.7.1.40). Catalysed by pyruvate kinase: pyk.
- Oxaloacetate <=> Phosphoenolpyruvate. GTP + Oxaloacetate <=> GDP + Phosphoenolpyruvate + CO2 (R00431, EC 4.1.1.32). Catalysed by phosphoenolpyruvate carboxykinase (GTP): F1D97_06825.
- Oxaloacetate <=> Phosphoenolpyruvate. ITP + Oxaloacetate <=> IDP + Phosphoenolpyruvate + CO2 (R00726, EC 4.1.1.32). Catalysed by phosphoenolpyruvate carboxykinase (GTP): F1D97_06825.
- (S)-Malate <=> Fumarate. (S)-Malate <=> Fumarate + H2O (R01082, EC 4.2.1.2). Catalysed by fumarate hydratase, class II: F1D97_07030.
- (S)-Malate <=> Oxaloacetate. (S)-Malate + FAD <=> Oxaloacetate + FADH2 (R01257, EC 1.1.5.4). Catalysed by malate dehydrogenase (quinone): mqo (F1D97_11640).
- (S)-Lactate <=> Pyruvate. (S)-Lactate + NAD+ <=> Pyruvate + NADH + H+ (R00703, EC 1.1.1.27). Catalysed by L-lactate dehydrogenase: F1D97_05835, F1D97_10005.
- Acetaldehyde <=> Acetyl-CoA. Acetaldehyde + CoA + NAD+ <=> Acetyl-CoA + NADH + H+ (R00228, EC 1.2.1.10). Catalysed by acetaldehyde dehydrogenase / alcohol dehydrogenase: adhE (F1D97_07575).
- Acetaldehyde <=> Acetate. Acetaldehyde + NADP+ + H2O <=> Acetate + NADPH + H+ (R00711, EC 1.2.1.-). Catalysed by aldehyde dehydrogenase: F1D97_02740.
- Ethanol <=> Acetaldehyde. Ethanol + NAD+ <=> Acetaldehyde + NADH + H+ (R00754, EC 1.1.1.1). Catalysed by acetaldehyde dehydrogenase / alcohol dehydrogenase: adhE.
- (R)-S-Lactoylglutathione => (R)-Lactate. (R)-S-Lactoylglutathione + H2O <=> Glutathione + (R)-Lactate (R01736, EC 3.1.2.6). Catalysed by hydroxyacylglutathione hydrolase: F1D97_12080.

Modules complete in this genome:
- Phosphate acetyltransferase-acetate kinase pathway, acetyl-CoA => acetate (M00579)
- CAM (Crassulacean acid metabolism), dark (M00168)
- Pyruvate oxidation, pyruvate => acetyl-CoA (M00307)
